Glyoxylate and dicarboxylate metabolism - Phocoena phocoena (harbor porpoise)
KEGG pathway pphc00630
Organism: Phocoena phocoena (harbor porpoise) (Eukaryotes > Animals > Mammals > Artiodactyla)
Projected from a reference pathway through KEGG orthologs, so not all of it need apply to this organism.
Only part of this genome's gene assignments is listed here.
Class: Metabolism > Carbohydrate metabolism

[Propanoyl-CoA metabolism, propanoyl-CoA => succinyl-CoA (module M00741, complete in this genome)]
(1) Propanoyl-CoA => (S)-Methylmalonyl-CoA. ATP + Propanoyl-CoA + HCO3- <=> ADP + Orthophosphate + (S)-Methylmalonyl-CoA (R01859, EC 6.4.1.3). Catalysed by propionyl-CoA carboxylase alpha subunit: PCCA (136137448); propionyl-CoA carboxylase beta subunit: PCCB (136122949).
(2) (S)-Methylmalonyl-CoA => (R)-Methylmalonyl-CoA. (R)-Methylmalonyl-CoA <=> (S)-Methylmalonyl-CoA (R02765, EC 5.1.99.1). Catalysed by methylmalonyl-CoA/ethylmalonyl-CoA epimerase: MCEE (136119123).
(3) (R)-Methylmalonyl-CoA <=> Succinyl-CoA (R00833, EC 5.4.99.2). Catalysed by methylmalonyl-CoA mutase: MMUT (136128761).

[Photorespiration (module M00532, partly present)]
(1) D-Ribulose 1,5-bisphosphate => 2-Phosphoglycolate + 3-Phospho-D-glycerate. Reaction R03140.
(2) 2-Phosphoglycolate => Glycolate. 2-Phosphoglycolate + H2O <=> Glycolate + Orthophosphate (R01334, EC 3.1.3.18). Catalysed by phosphoglycolate phosphatase: PGP (136135115).
(3) Glycolate + Oxygen <=> Glyoxylate + Hydrogen peroxide (R00475, EC 1.1.3.15). Catalysed by (S)-2-hydroxy-acid oxidase: HAO2 (136133453), HAO1 (136134982).
(4) Hydrogen peroxide => Oxygen. 2 Hydrogen peroxide <=> Oxygen + 2 H2O (R00009, EC 1.11.1.6). Catalysed by catalase: CAT (136127601).
(5) From the product of step 3: Glyoxylate + L-Glutamate => 2-Oxoglutarate + Glycine. Glycine + 2-Oxoglutarate <=> Glyoxylate + L-Glutamate (R00372, EC 2.6.1.44). Catalysed by alanine-glyoxylate transaminase / (R)-3-amino-2-methylpropionate-pyruvate transaminase: AGXT2 (136120039); alanine-glyoxylate transaminase / serine-glyoxylate transaminase / serine-pyruvate transaminase: AGXT (136125956).
  Alternative to step 5: Glyoxylate => Glycine. L-Alanine + Glyoxylate <=> Pyruvate + Glycine (R00369, EC 2.6.1.44). Catalysed by alanine-glyoxylate transaminase / (R)-3-amino-2-methylpropionate-pyruvate transaminase: AGXT2; alanine-glyoxylate transaminase / serine-glyoxylate transaminase / serine-pyruvate transaminase: AGXT.
(6) Glycine => L-Serine. 5,10-Methylenetetrahydrofolate + Glycine + H2O <=> Tetrahydrofolate + L-Serine (R00945, EC 2.1.2.1). Catalysed by glycine hydroxymethyltransferase: SHMT2 (136130427), SHMT1 (136139243).
(7) L-Serine + Glyoxylate <=> Hydroxypyruvate + Glycine (R00588, EC 2.6.1.45). Catalysed by alanine-glyoxylate transaminase / serine-glyoxylate transaminase / serine-pyruvate transaminase: AGXT.
(8) Hydroxypyruvate => D-Glycerate. D-Glycerate + NAD+ <=> Hydroxypyruvate + NADH + H+ (R01388, EC 1.1.1.81). Catalysed by glyoxylate/hydroxypyruvate reductase: GRHPR (136124624). Alternatively: D-Glycerate + NADP+ <=> Hydroxypyruvate + NADPH + H+ (R01392, EC 1.1.1.79, 1.1.1.81). Catalysed by glyoxylate/hydroxypyruvate reductase: GRHPR.
(9) D-Glycerate => 3-Phospho-D-glycerate. Reaction R01514.
(10) From the product of step 7: Glycine => Ammonia. Glycine + Tetrahydrofolate + NAD+ <=> 5,10-Methylenetetrahydrofolate + Ammonia + CO2 + NADH + H+ (R01221, EC 1.4.1.27). Catalysed by glycine cleavage system P protein (glycine dehydrogenase): GLDC (136124310); dihydrolipoyl dehydrogenase: DLD (136128044); glycine cleavage system T protein (aminomethyltransferase): AMT (136128867); glycine cleavage system H protein: 136125072.

[Glyoxylate cycle (module M00012, partly present)]
(1) Acetyl-CoA + Oxaloacetate <=> Citrate. Citrate + CoA <=> Acetyl-CoA + H2O + Oxaloacetate (R00351, EC 2.3.3.1). Catalysed by citrate synthase: CS (136130949).
(2) Citrate <=> cis-Aconitate. Citrate <=> cis-Aconitate + H2O (R01325, EC 4.2.1.3). Catalysed by aconitate hydratase: ACO1 (136124972), ACO2 (136131581).
(3) cis-Aconitate <=> Isocitrate. Isocitrate <=> cis-Aconitate + H2O (R01900, EC 4.2.1.3). Catalysed by aconitate hydratase: ACO1, ACO2.
(4) Isocitrate => Glyoxylate. Reaction R00479.
(5) Acetyl-CoA + Glyoxylate => (S)-Malate. Reaction R00472 or R00473 then R10612.
(6) (S)-Malate <=> Oxaloacetate. (S)-Malate + NAD+ <=> Oxaloacetate + NADH + H+ (R00342, EC 1.1.1.37). Catalysed by malate dehydrogenase: MDH1 (136133460); malate dehydrogenase: MDH2 (136134417).

[Further reactions]
  Acetyl-CoA => Acetoacetyl-CoA. 2 Acetyl-CoA <=> CoA + Acetoacetyl-CoA (R00238, EC 2.3.1.9). Catalysed by acetyl-CoA C-acetyltransferase: ACAT1 (136126715), ACAT2 (136131761).
  (2S)-Ethylmalonyl-CoA <=> (2R)-Ethylmalonyl-CoA (R09979, EC 5.1.99.1). Catalysed by methylmalonyl-CoA/ethylmalonyl-CoA epimerase: MCEE.
  Glycolate <=> Glyoxylate. Glycolate + NADP+ <=> Glyoxylate + NADPH + H+ (R00465, EC 1.1.1.79). Catalysed by glyoxylate/hydroxypyruvate reductase: GRHPR.
  L-Glutamate => L-Glutamine. ATP + L-Glutamate + Ammonia <=> ADP + Orthophosphate + L-Glutamine (R00253, EC 6.3.1.2). Catalysed by glutamine synthetase: GLUL (136123646).
  Hydroxypyruvate <=> 2-Hydroxy-3-oxopropanoate (R01394, EC 5.3.1.22). Catalysed by hydroxypyruvate isomerase: HYI (136129457).
  D-Glycerate => 2-Phospho-D-glycerate. D-Glycerate + ATP <=> 2-Phospho-D-glycerate + ADP (R08572, EC 2.7.1.165). Catalysed by glycerate 2-kinase: GLYCTK (136129351).
  Acetate => Acetyl-CoA. ATP + Acetate + CoA <=> AMP + Diphosphate + Acetyl-CoA (R00235, EC 6.2.1.1). Catalysed by acetyl-CoA synthetase: ACSS1 (136134350), ACSS2 (136135685).
  4-Hydroxy-2-oxoglutarate <=> Pyruvate + Glyoxylate (R00470, EC 4.1.3.16). Catalysed by 4-hydroxy-2-oxoglutarate aldolase: HOGA1 (136136445).
  N-Formylderivatives => Formate. L-Formylkynurenine + H2O <=> Formate + L-Kynurenine (R01959, EC 3.5.1.9). Catalysed by arylformamidase: AFMID (136138428).

[Modules complete in this genome]
  Propanoyl-CoA metabolism, propanoyl-CoA => succinyl-CoA (M00741)
  Glycine cleavage system (M00621)
